Organism: Komagataeibacter sucrofermentans. Proteins placed by automatic annotation (unreviewed entries).

Sub-pathway: N(2)-acetyl-L-ornithine from L-glutamate
Step 1 of 4: amino-acid N-acetyltransferase (EC 2.3.1.1); glutamate N-acetyltransferase (EC 2.3.1.35). Genes: argJ (CFR77_07980, A0A318QII0)
  L-glutamate + acetyl-CoA = N-acetyl-L-glutamate + CoA + H(+) [RHEA:24292]
  N(2)-acetyl-L-ornithine + L-glutamate = N-acetyl-L-glutamate + L-ornithine [RHEA:15349]
Step 2 of 4: acetylglutamate kinase (EC 2.7.2.8). Genes: argB (CFR77_00755, A0A318QQ07)
  N-acetyl-L-glutamate + ATP = N-acetyl-L-glutamyl 5-phosphate + ADP [RHEA:14629]
Step 3 of 4: N-acetyl-gamma-glutamyl-phosphate reductase (EC 1.2.1.38). Genes: argC (CFR77_01250, A0A318QS26)
  N-acetyl-L-glutamate 5-semialdehyde + phosphate + NADP(+) = N-acetyl-L-glutamyl 5-phosphate + NADPH + H(+) [RHEA:21588]
Step 4 of 4: acetylornithine transaminase (EC 2.6.1.11). Genes: argD (CFR77_07545, A0A318QLF8)
  N(2)-acetyl-L-ornithine + 2-oxoglutarate = N-acetyl-L-glutamate 5-semialdehyde + L-glutamate [RHEA:18049]

Sub-pathway: carbamoyl phosphate from bicarbonate
Step 1 of 1: carbamoyl-phosphate synthase (glutamine-hydrolyzing) (EC 6.3.5.5). Genes: carA (CFR77_02620, A0A318QTN2)
  hydrogencarbonate + L-glutamine + 2 ATP + H2O = carbamoyl phosphate + L-glutamate + 2 ADP + phosphate + 2 H(+) [RHEA:18633]
  L-glutamine + H2O = L-glutamate + NH4(+) [RHEA:15889]
Step 1 of 1: carbamoyl-phosphate synthase (glutamine-hydrolyzing) (EC 6.3.5.5); carbamoyl-phosphate synthase (ammonia) (EC 6.3.4.16). Genes: carB (CFR77_02615, A0A318QM47)
  hydrogencarbonate + L-glutamine + 2 ATP + H2O = carbamoyl phosphate + L-glutamate + 2 ADP + phosphate + 2 H(+) [RHEA:18633]
  hydrogencarbonate + NH4(+) + 2 ATP = carbamoyl phosphate + 2 ADP + phosphate + 2 H(+) [RHEA:18029]

Sub-pathway: L-arginine from L-ornithine and carbamoyl phosphate
Step 2 of 3: argininosuccinate synthase (EC 6.3.4.5). Genes: argG (CFR77_11740, A0A318QFF7)
  L-citrulline + L-aspartate + ATP = 2-(N(omega)-L-arginino)succinate + AMP + diphosphate + H(+) [RHEA:10932]
Step 3 of 3: argininosuccinate lyase (EC 4.3.2.1). Genes: argH (CFR77_08230, A0A318QHL3)
  2-(N(omega)-L-arginino)succinate = fumarate + L-arginine [RHEA:24020]

Pathway: L-arginine biosynthesis (amino-acid biosynthesis) in Komagataeibacter sucrofermentans.
